Organism: Flocculibacter collagenilyticus SM1988, genome GCF_016469335.1 (Gammaproteobacteria); 2 of 2 orthologous groups of one pathway present.

- AdhE, Succinate-semialdehyde dehydrogenase (COG1012; EC 1.2.1.16): HUU81_RS04830 (WP_199611133.1, 490 aa), HUU81_RS10065 (WP_199608827.1, 488 aa), HUU81_RS14605 (WP_199609658.1, 485 aa), HUU81_RS15500 (WP_199609809.1, 489 aa)
  (1) succinate semialdehyde + NADP(+) + H2O = succinate + NADPH + 2 H(+). (2) succinate semialdehyde + NAD(+) + H2O = succinate + NADH + 2 H(+)
- PutA, Proline dehydrogenase (COG0506; EC 1.5.5.2): HUU81_RS05230 (WP_199611970.1, 1266 aa)
  L-proline + a quinone = (S)-1-pyrroline-5-carboxylate + a quinol + H(+)

Pathway or system: Proline degradation.
